Pathway: Sulfur metabolism - Aliarcobacter thereius
KEGG pathway athr00920
Organism: Aliarcobacter thereius (Prokaryotes > Bacteria > Campylobacterota > Aliarcobacter)
Derived from the reference map by orthology, which does not show that the pathway is active here.
Class: Metabolism > Energy metabolism

Cysteine biosynthesis, serine => cysteine (module M00021, complete in this genome):
(1) L-Serine => O-Acetyl-L-serine. L-Serine + Acetyl-CoA <=> O-Acetyl-L-serine + CoA (R00586, EC 2.3.1.30). Catalysed by serine O-acetyltransferase: cysE (ATH_0582).
(2) O-Acetyl-L-serine + Hydrogen sulfide => L-Cysteine. O-Acetyl-L-serine + Hydrogen sulfide <=> L-Cysteine + Acetate (R00897, EC 2.5.1.47). Catalysed by cysteine synthase: cysK (ATH_1937).

Assimilatory sulfate reduction, sulfate => H2S (module M00176, partly present):
(1) Sulfate <=> Adenylyl sulfate. ATP + Sulfate <=> Diphosphate + Adenylyl sulfate (R00529, EC 2.7.7.4). Catalysed by sulfate adenylyltransferase subunit 1: cysN (ATH_1941); sulfate adenylyltransferase subunit 2: cysD (ATH_1940).
(2) Adenylyl sulfate => 3'-Phosphoadenylyl sulfate. Reaction R00509. No gene is listed for this step.
(3) 3'-Phosphoadenylyl sulfate => Sulfite. Thioredoxin + 3'-Phosphoadenylyl sulfate <=> Thioredoxin disulfide + Sulfite + Adenosine 3',5'-bisphosphate (R02021, EC 1.8.4.8). Catalysed by phosphoadenosine phosphosulfate reductase: cysH (ATH_1939).
(4) Sulfite <=> Hydrogen sulfide. Hydrogen sulfide + 6 Oxidized ferredoxin + 3 H2O <=> Sulfite + 6 Reduced ferredoxin + 6 H+ (R00859, EC 1.8.7.1). Catalysed by sulfite reductase (ferredoxin): nirA (ATH_0307).

Further reactions:
Thiosulfate => Tetrathionate. 2 Thiosulfate + 2 Ferricytochrome c <=> Tetrathionate + 2 Ferrocytochrome c (R00029, EC 1.8.2.2). Catalysed by thiosulfate dehydrogenase: ATH_1304.
Thiosulfate => Sulfate. Thiosulfate + 5 H2O + 8 Ferricytochrome c <=> 2 Sulfate + 8 Ferrocytochrome c + 10 H+ (R10151). Catalysed by L-cysteine S-thiosulfotransferase: soxA (ATH_1567); L-cysteine S-thiosulfotransferase: soxX (ATH_1570); S-sulfosulfanyl-L-cysteine sulfohydrolase: soxB (ATH_1565); sulfane dehydrogenase subunit SoxC: soxC (ATH_1572); sulfur-oxidizing protein SoxY: soxY (ATH_1569); sulfur-oxidizing protein SoxZ: soxZ (ATH_1568); S-disulfanyl-L-cysteine oxidoreductase SoxD: soxD (ATH_1571).
Hydrogen sulfide => Sulfur. Hydrogen sulfide + 2 Ferricytochrome c <=> Sulfur + 2 Ferrocytochrome c + 2 H+ (R09499, EC 1.8.2.3). Catalysed by sulfide dehydrogenase [flavocytochrome c] flavoprotein chain: ATH_0840; cytochrome subunit of sulfide dehydrogenase: ATH_0841.
3'-Phosphoadenylyl sulfate => Adenylyl sulfate. 3'-Phosphoadenylyl sulfate + H2O <=> Adenylyl sulfate + Orthophosphate (R00508, EC 3.1.3.7). Catalysed by bifunctional oligoribonuclease and PAP phosphatase NrnA: nrnA (ATH_0261).
O-Succinyl-L-homoserine + Hydrogen sulfide => Succinate + L-Homocysteine. O-Succinyl-L-homoserine + Hydrogen sulfide <=> L-Homocysteine + Succinate (R01288, EC 2.5.1.48). Catalysed by cystathionine gamma-synthase: ATH_0770.
Hydrogen sulfide => Polysulfide. n Hydrogen sulfide + n Quinone <=> Polysulfide + n Hydroquinone (R10152, EC 1.8.5.4). Catalysed by sulfide:quinone oxidoreductase: ATH_0104, ATH_0162.
L-Homoserine => O-Succinyl-L-homoserine. Succinyl-CoA + L-Homoserine <=> CoA + O-Succinyl-L-homoserine (R01777, EC 2.3.1.46). Catalysed by homoserine O-acetyltransferase/O-succinyltransferase: metX (ATH_1265).

Modules complete in this genome:
Cysteine biosynthesis, serine => cysteine (M00021)
Sulfur oxidation, SOX system, thiosulfate => sulfate (M00595)
Sulfide oxidation, sulfide => sulfur (M00985)
